Thymidylate biosynthesis in Desulfosarcina alkanivorans PL12

Genome GCF_009688945.1 (Thermodesulfobacteriota); 4 of 7 orthologous groups present.

- NrdD, Anaerobic ribonucleoside-triphosphate reductase (COG1328; EC 1.1.98.6): DSCA_RS27475 (WP_155319484.1, 740 aa)
- Dut, dUTP pyrophosphatase (dUTPase) (COG0756; EC 3.6.1.23): DSCA_RS15155 (WP_155317226.1, 152 aa)
- ThyA, Thymidylate synthase (COG0207; EC 2.1.1.45): DSCA_RS10035 (WP_155316306.1, 283 aa)
- Tmk, Thymidylate kinase (COG0125; EC 2.7.4.9): DSCA_RS29115 (WP_155319781.1, 213 aa)
Not found in this genome: Dcd (COG0717), Dut2 (COG4508), ThyX (COG1351)
